Pathway: Cyanoamino acid metabolism - Brachyspira murdochii
KEGG pathway brm00460
Organism: Brachyspira murdochii (Prokaryotes > Bacteria > Spirochaetota > Brachyspira)
Projected from a reference pathway through KEGG orthologs, so not all of it need apply to this organism.
Class: Metabolism > Metabolism of other amino acids

[Reactions]
- 3-Cyano-L-alanine => gamma-Glutamyl-beta-cyanoalanine. 3-Cyano-L-alanine + L-Glutamate <=> gamma-Glutamyl-beta-cyanoalanine + H2O (R03970, EC 2.3.2.2). Catalysed by gamma-glutamyltranspeptidase / glutathione hydrolase: Bmur_2487.
- 3-Aminopropiononitrile => gamma-Glutamyl-beta-aminopropiononitrile. 3-Aminopropiononitrile + L-Glutamate <=> gamma-Glutamyl-beta-aminopropiononitrile + H2O (R03971, EC 2.3.2.2). Catalysed by gamma-glutamyltranspeptidase / glutathione hydrolase: Bmur_2487.
- Dhurrin => (S)-4-Hydroxymandelonitrile. Dhurrin + H2O <=> (S)-4-Hydroxymandelonitrile + beta-D-Glucose (R10035, EC 3.2.1.21). Catalysed by beta-glucosidase: Bmur_0251.
- Glycine <=> L-Serine. 5,10-Methylenetetrahydrofolate + Glycine + H2O <=> Tetrahydrofolate + L-Serine (R00945, EC 2.1.2.1). Catalysed by glycine hydroxymethyltransferase: Bmur_2311.
- Prunasin => Mandelonitrile. Prunasin + H2O <=> Mandelonitrile + D-Glucose (R02558, EC 3.2.1.21). Catalysed by beta-glucosidase: Bmur_0251.
- Amygdalin => Prunasin. Prunasin + D-Glucose <=> Amygdalin + H2O (R02985, EC 3.2.1.21). Catalysed by beta-glucosidase: Bmur_0251.
- Lotaustralin => (2R)-2-Hydroxy-2-methylbutanenitrile. Lotaustralin + H2O <=> (2R)-2-Hydroxy-2-methylbutanenitrile + beta-D-Glucose (R10039, EC 3.2.1.21). Catalysed by beta-glucosidase: Bmur_0251.
- Linamarin => Acetone cyanohydrin. Linamarin + H2O <=> Acetone cyanohydrin + beta-D-Glucose (R10040, EC 3.2.1.21). Catalysed by beta-glucosidase: Bmur_0251.
